Organism: Mus musculus (translated from human by orthology)
Evidence: text mining, prediction, high-throughput screens or automatic expansion of pathway diagrams; not curated as such by hand

Text-mined or predicted regulation:
1. Transcription factors without a cited paper, each regulates transcription of [this gene product]: Mbd1 [ReMap, DoRothEA confidence D]

Target: Nfilz
Identifier: A0A5F8MPM5